Organism: Danio rerio

Inferred computationally, by protein orthology, from the curated human pathway; names of forms and residue numbers follow that pathway's proteins.

Steps in order:

Step 1: Alpha-2A,alpha-2C Adrenergic Receptors bind adrenaline or noradrenaline
ADRA2A,C [plasma membrane] + ADR, NAd [extracellular region] => ADRA2A,C:ADR,NAd [plasma membrane]
Catalysed by: ADRA2A,C [plasma membrane], alpha2-adrenergic receptor activity
Where:
  ADRA2A,C = any of ADRA2A, ADRA2C
  ADR, NAd = any of ADR, NAd
  ADR = (R)-adrenaline(1+)
  NAd = (R)-noradrenaline(1+)
  ADRA2A,C:ADR,NAd = complex of ADRA2A,C, ADR, NAd
PMID: 7641683, 9760042, 18162464, 14514350, 10948191, 8277227, 8778232, 8997178, 17900700
Leads to: step 2

Step 2: Alpha-2A,alpha-2C Adrenergic Receptors activate Gi.Go heterotrimeric G proteins
G-alpha(i,o):GDP:G beta:G gamma [plasma membrane] + GTP [cytosol] => G-alpha(i,o):GTP:G-beta:G-gamma [plasma membrane] + GDP [cytosol]
Catalysed by: ADRA2A,C:ADR,NAd [plasma membrane], guanyl-nucleotide exchange factor activity (active unit: G alpha (i,o) (candidates))
Where:
  G-alpha(i,o):GDP:G beta:G gamma = complex of G-alpha(i,o):GDP, G-beta:G-gamma (candidates)
  G-alpha(i,o):GDP = complex of G alpha (i,o) (candidates), GDP
  G alpha (i,o) (candidates) = any of GNAI1, GNAI2 (gnai2b)
  G-beta:G-gamma (candidates) = complex of G-protein beta subunit, G-protein gamma subunit
  G-protein beta subunit = any of gnb3a, gnb4b, Homologues of GNB1, gnb5a
  Homologues of GNB1 = any of GNB1 (gnb1a), gnb1b
  G-protein gamma subunit = any of GNGT1, gng13b, GNG3, GNG5, GNG7, GNG8, gngt2a, GNG10, GNG12
  G-alpha(i,o):GTP:G-beta:G-gamma = complex of G-alpha(i,o):GTP, G-beta:G-gamma (candidates)
  G-alpha(i,o):GTP = complex of G alpha (i,o) (candidates), GTP
PMID: 8662784, 16352729, 7641683, 9760042, 18162464, 14514350, 16371464, 8997178, 8099279, 1849000, 1645720, 17900700
Leads to: step 3

Step 3: Gi,Go Heterotrimeric G-protein complex dissociates
G-alpha(i,o):GTP:G-beta:G-gamma => G-alpha(i,o):GTP + G-beta:G-gamma (candidates)
Location: plasma membrane
Catalysed by: G alpha (i,o) (candidates), guanyl-nucleotide exchange factor activity
PMID: 16373322, 7641683, 17095603, 18162464, 14514350, 8997178, 19258039, 17900700
Leads to: step 4

Step 4: G-beta:G-gamma inhibits Adenylate cyclase
Adenylate Cyclase V or VI + G-beta:G-gamma (candidates) => Adenylate cyclase type V or VI: G-protein beta gamma Complex
Location: plasma membrane
Catalysed by: G-beta:G-gamma (candidates), adenylate cyclase inhibitor activity
Where:
  Adenylate Cyclase V or VI = any of ADCY6 (adcy6a), ADCY5
  Adenylate cyclase type V or VI: G-protein beta gamma Complex = complex of Adenylate Cyclase V or VI, G-beta:G-gamma (candidates)
PMID: 9707174, 7641683, 10449730, 14514350, 8997178, 8099279, 9920805, 17900700

Members (20): A0A8M3ANZ5, adcy5, adcy6a, adra2a, adra2c, gnai1, gnai2b, gnb1a, gnb1b, gnb3a, gnb4b, gnb5a, gng10, gng13b, gng3, gng5, gng7, gng8, gngt1, gngt2a

Pathway: Adrenaline,noradrenaline inhibits insulin secretion
Reactome R-DRE-400042; GO: negative regulation of insulin secretion (GO:0046676)

Part of: Regulation of insulin secretion

PMID: 7641683, 10449730, 18162464, 14514350, 8997178, 17900700, 12684222